# Carbohydrate metabolism > sucrose metabolism > biosynthesis > cytosolic phosphoglucose isomerase

Organism: Brassica oleracea
Source: MapMan bin assignment (PLAZA 5.0)

Genes assigned to this bin (1):
- BolC9t55419H

Identifier: 3.1.2.4
Parent bin: Carbohydrate metabolism > sucrose metabolism > biosynthesis
